# Biosynthesis of various plant secondary metabolites - Desulforamulus ferrireducens
KEGG pathway dfg00999
Organism: Desulforamulus ferrireducens (Prokaryotes > Bacteria > Clostridia > Desulforamulus)
Projected from a reference pathway through KEGG orthologs, so not all of it need apply to this organism.
Class: Metabolism > Biosynthesis of other secondary metabolites

Reactions:
  L-Methionine => S-Adenosyl-L-methionine. Orthophosphate + Diphosphate + S-Adenosyl-L-methionine <=> ATP + L-Methionine + H2O (R00177, EC 2.5.1.6). Catalysed by S-adenosylmethionine synthetase: B0537_15360.
  3-Dehydroshikimate => 3,5-Dehydroshikimate. 3-Dehydroshikimate + NADP+ <=> 3,5-Dehydroshikimate + NADPH + H+ (R12885, EC 1.1.1.25). Catalysed by shikimate dehydrogenase: B0537_04840.
